Glycerophospholipid metabolism in unclassified Clostridium (metagenomic species pangenome msp_1479)
Subsystem of Gut microbiome atlas model msp_1479, a genome-scale metabolic model of unclassified Clostridium (metagenomic species pangenome msp_1479). It holds 9 reactions.
The model file names no subsystems; reactions are grouped by the subsystem or pathway that their identifiers have in BiGG, VMH, KEGG or MetaCyc, so a group may be only a fragment of its pathway.

reaction | equation | compartment | EC | gene rule | PMID
rxn00758: sn-Glycero-3-phosphocholine glycerophosphohydrolase | H2O + Glycerophosphocholine => Glycerol-3-phosphate + Choline | cytosol | 3.1.4.2, 3.1.4.46 | - | -
rxn00616: sn-Glycerol-3-phosphate:(acceptor) 2-oxidoreductase | FAD + Glycerol-3-phosphate <=> Glycerone-phosphate + FADH2 | cytosol | 1.1.99.5 | - | -
rxn00611: sn-Glycerol-3-phosphate:NAD+ 2-oxidoreductase | NADH + H+ + Glycerone-phosphate => NAD + Glycerol-3-phosphate | cytosol | 1.1.1.8, 1.1.1.94, 1.1.1.261 | - | -
rxn01073: sn-Glycero-3-phosphoethanolamine glycerophosphohydrolase | H2O + Glycerophosphoethanolamine => Glycerol-3-phosphate + Aminoethanol | cytosol | 3.1.4.2, 3.1.4.46 | - | -
rxn05964: Phosphatidylcholine cholinephosphohydrolase | H2O + Lecithin => Phosphocholine + 1,2-Diacyl-sn-glycerol | cytosol | 3.1.4.3 | - | -
rxn06079: Phosphatidylglycerol cholinephosphohydrolase | H2O + Phosphatidylglycerol => Glycerol-3-phosphate + 1,2-Diacyl-sn-glycerol | cytosol | 3.1.4.3 | - | -
rxn06090: Phsophatidyl-L-serine carboxy-lyase | H+ + ps_BS => CO2 + Phosphatidylethanolamine | cytosol | 4.1.1.65 | - | -
rxn06087: Phosphatidylethanolamine cholinephosphohydrolase | H2O + H+ + Phosphatidylethanolamine => Phosphoethanolamine + 1,2-Diacyl-sn-glycerol | cytosol | 3.1.4.3 | - | -
rxn07267: cardiolipin synthase | 2 Phosphatidylglycerol <=> Glycerol + Cardiolipin | cytosol | 2.7.8.- | - | -